A KEGG organism pathway
Organism: Phragmites australis (common reed) (Eukaryotes > Plants > Monocots > Grass family)
Derived from the reference map by orthology, which does not show that the pathway is active here.

[Genes]
- 133913747: shaggy-related protein kinase kappa-like [K03083; EC 2.7.11.26]
- 133915037: shaggy-related protein kinase kappa-like [K03083; EC 2.7.11.26]
- 133884627: rac-like GTP-binding protein 1 [K04392]
- 133891746: rac-like GTP-binding protein 7 [K04392]
- 133918244: rac-like GTP-binding protein 6 [K04392]
- 133920188: rac-like GTP-binding protein 5 isoform X1 [K04392]
- 133920825: rac-like GTP-binding protein 5 [K04392]
- 133929220: rac-like GTP-binding protein 2 [K04392]
- 133884537: serine\/threonine-protein kinase TOR-like isoform X1 [K07203; EC 2.7.11.1]
- 133928748: serine\/threonine-protein kinase TOR [K07203; EC 2.7.11.1]

This pathway is Integrin signaling - Phragmites australis (common reed).
KEGG pathway paua04518
